A KEGG organism pathway
Organism: Myotis lucifugus (little brown bat) (Eukaryotes > Animals > Mammals > Chiroptera)
Genes are placed on KEGG's reference pathway by orthology. The organism may not use every step.

Reactions:
* Nicotinate D-ribonucleotide <=> Deamino-NAD+. ATP + Nicotinate D-ribonucleotide <=> Diphosphate + Deamino-NAD+ (R03005, EC 2.7.7.1, 2.7.7.18). Catalysed by nicotinamide mononucleotide adenylyltransferase: NMNAT2 (102438615), NMNAT1 (102423553).
* Deamino-NAD+ => NAD+. ATP + Deamino-NAD+ + L-Glutamine + H2O <=> AMP + Diphosphate + NAD+ + L-Glutamate (R00257, EC 6.3.5.1). Catalysed by NAD+ synthase (glutamine-hydrolysing): NADSYN1 (102430608).
* Nicotinate D-ribonucleotide => Nicotinate D-ribonucleoside. Nicotinate D-ribonucleotide + H2O <=> Nicotinate D-ribonucleoside + Orthophosphate (R03346, EC 3.1.3.5). Catalysed by 5'-nucleotidase: NT5C2 (102419112), 102430318, NT5C (102428652), NT5C1A (102438549), 102427533; 5'-nucleotidase: NT5E (102434837).
* Nicotinate D-ribonucleoside <=> Nicotinate. Nicotinate D-ribonucleoside + Orthophosphate <=> Nicotinate + alpha-D-Ribose 1-phosphate + H+ (R02295, EC 2.4.2.1). Catalysed by purine-nucleoside phosphorylase: PNP (102422263).
* Nicotinate D-ribonucleoside => Nicotinate D-ribonucleotide. Nicotinate D-ribonucleotide + ADP <=> Nicotinate D-ribonucleoside + ATP (R03347, EC 2.7.1.173). Catalysed by nicotinamide/nicotinate riboside kinase: NMRK1 (102421549), NMRK2 (102419784).
* Deamino-NAD+ => Nicotinate D-ribonucleotide. Deamino-NAD+ + H2O <=> AMP + Nicotinate D-ribonucleotide (R03004, EC 3.6.1.22, 3.6.1.9). Catalysed by ectonucleotide pyrophosphatase/phosphodiesterase family member 1/3: ENPP1 (102427592), ENPP3 (102442736); NAD+ diphosphatase: NUDT12 (102419745), NUDT13 (102417609).
* NAD+ => Nicotinamide. NAD+ + H2O <=> Nicotinamide + ADP-ribose (R00102, EC 3.2.2.5, 3.2.2.6). Catalysed by ADP-ribosyl cyclase 1: CD38 (102434861); ADP-ribosyl cyclase 2: BST1 (102437542); ADP-ribosyltransferase 2 / NAD+ glycohydrolase: 102425244, 102438936, 102438022; NAD(+) hydrolase SARM1: SARM1 (102427448).
* Nicotinamide => 1-Methylnicotinamide. S-Adenosyl-L-methionine + Nicotinamide + H+ <=> S-Adenosyl-L-homocysteine + 1-Methylnicotinamide (R01269, EC 2.1.1.1). Catalysed by nicotinamide N-methyltransferase: NNMT (102417100).
* 1-Methylnicotinamide => N1-Methyl-4-pyridone-5-carboxamide. 1-Methylnicotinamide + Oxygen + H2O <=> N1-Methyl-4-pyridone-5-carboxamide + Hydrogen peroxide + H+ (R04085, EC 1.2.3.1). Catalysed by aldehyde oxidase: AOX1 (102434556), 102432042, 102432361.
* 1-Methylnicotinamide => N1-Methyl-2-pyridone-5-carboxamide. 1-Methylnicotinamide + Oxygen + H2O <=> N1-Methyl-2-pyridone-5-carboxamide + Hydrogen peroxide + H+ (R08408, EC 1.2.3.1). Catalysed by aldehyde oxidase: AOX1, 102432042, 102432361.
* NAD+ => Nicotinamide D-ribonucleotide. NAD+ + H2O <=> AMP + Nicotinamide D-ribonucleotide (R00103, EC 3.6.1.22, 3.6.1.9). Catalysed by ectonucleotide pyrophosphatase/phosphodiesterase family member 1/3: ENPP1, ENPP3; NAD+ diphosphatase: NUDT12, NUDT13.
* Nicotinamide D-ribonucleotide <=> NAD+. ATP + Nicotinamide D-ribonucleotide <=> Diphosphate + NAD+ (R00137, EC 2.7.7.1, 2.7.7.18). Catalysed by nicotinamide mononucleotide adenylyltransferase: NMNAT2, NMNAT1.
* NAD+ => NADP+. ATP + NAD+ <=> ADP + NADP+ (R00104, EC 2.7.1.23). Catalysed by NAD+ kinase: 102421155, NADK2 (102428381).
* NADP+ => Nicotinamide. NADP+ + Nicotinate <=> Nicotinamide + Nicotinic acid adenine dinucleotide phosphate (R00119, EC 2.4.99.20). Catalysed by ADP-ribosyl cyclase 1: CD38; ADP-ribosyl cyclase 2: BST1.
* NAD+ => Nicotinamide. NAD+ + Histone N6-acetyl-L-lysine + H2O <=> Nicotinamide + Histone-L-lysine + O-Acetyl-ADP-ribose + H+ (R10633, EC 2.3.1.286). Catalysed by NAD-dependent protein deacetylase sirtuin 1: SIRT1 (102421566); NAD-dependent protein deacetylase sirtuin 2: SIRT2 (102417115); NAD-dependent protein deacetylase/lipoamidase sirtuin 4: SIRT4 (102433690); NAD-dependent protein deacetylase sirtuin 5: SIRT5 (102441741); NAD-dependent protein deacetylase sirtuin 6: SIRT6 (102424058); NAD-dependent protein deacetylase sirtuin 7: SIRT7 (102430937).
* NAD+ => Nicotinamide. NAD+ + Protein N6-acetyl-L-lysine + H2O <=> Nicotinamide + Protein lysine + O-Acetyl-ADP-ribose + H+ (R10634, EC 2.3.1.286). Catalysed by NAD-dependent protein deacetylase sirtuin 1: SIRT1; NAD-dependent protein deacetylase sirtuin 2: SIRT2; NAD-dependent protein deacetylase/lipoamidase sirtuin 4: SIRT4; NAD-dependent protein deacetylase sirtuin 5: SIRT5; NAD-dependent protein deacetylase sirtuin 6: SIRT6; NAD-dependent protein deacetylase sirtuin 7: SIRT7.
* NAD+ <=> NADP+. NADPH + NAD+ + H+ <=> NADP+ + NADH + H+ (R13176, EC 7.1.1.1). Catalysed by proton-translocating NAD(P)+ transhydrogenase: NNT (102438221).
* Nicotinamide D-ribonucleotide <=> Nicotinamide. Nicotinamide D-ribonucleotide + Diphosphate <=> Nicotinamide + 5-Phospho-alpha-D-ribose 1-diphosphate (R01271, EC 2.4.2.12). Catalysed by nicotinamide phosphoribosyltransferase: NAMPT (102440569).
* Nicotinamide D-ribonucleotide => Nicotinamide-beta-riboside. Nicotinamide D-ribonucleotide + H2O <=> Nicotinamide-beta-riboside + Orthophosphate (R02323, EC 3.1.3.5). Catalysed by 5'-nucleotidase: NT5C2, 102430318, NT5C, NT5C1A, 102427533; 5'-nucleotidase: NT5E.
* Nicotinamide-beta-riboside <=> Nicotinamide. Nicotinamide-beta-riboside + Orthophosphate <=> Nicotinamide + alpha-D-Ribose 1-phosphate (R02294, EC 2.4.2.1). Catalysed by purine-nucleoside phosphorylase: PNP.
* Nicotinamide-beta-riboside => Nicotinamide D-ribonucleotide. ATP + Nicotinamide-beta-riboside <=> ADP + Nicotinamide D-ribonucleotide (R02324, EC 2.7.1.22). Catalysed by nicotinamide/nicotinate riboside kinase: NMRK1, NMRK2.

Compounds on the reference map, across all species:
NAD+; NADP+; Pyruvate; Succinate; L-Aspartate; Glycerone phosphate; Fumarate; Nicotinamide; Propanoate; Succinate semialdehyde; Nicotinate; 4-Aminobutanoate; Nicotinamide D-ribonucleotide; Nicotine; Deamino-NAD+; 2,3-Dimethylmaleate; 6-Hydroxynicotinate; (S)-6-Hydroxynicotine; 2,5-Dihydroxypyridine; Nicotinate D-ribonucleotide; 6-Hydroxypseudooxynicotine; Maleic acid; Maleamate; Methylitaconate; 1-Methylnicotinamide; 2-Methyleneglutarate; (R)-6-Hydroxynicotine; 2,6-Dihydroxypyridine; Nicotinamide-beta-riboside; 2,3,6-Trihydroxypyridine; (2R,3S)-2,3-Dimethylmalate; Quinolinate; 6-Oxo-1,4,5,6-tetrahydronicotinate; Nicotinurate; Iminoaspartate; Nicotinate D-ribonucleoside; N1-Methyl-2-pyridone-5-carboxamide; N1-Methyl-4-pyridone-5-carboxamide; 1-Methylpyrrolinium; 2,6-Dihydroxynicotinate; 2,6-Dihydroxypseudooxynicotine; 4-Methylaminobutyrate; 2,6-Dihydroxy-N-methylmyosmine; Blue pigment; 2-Formylglutarate; (R)-Nicotine; (S)-2-(Hydroxymethyl)glutarate; N-Formylmaleamic acid; 4-Oxo-1-(3-pyridyl)-1-butanone; 3-Succinoylpyridine; 6-Hydroxy-3-succinoylpyridine; Pseudooxynicotine; 3,3'-Bipyridine-2,2',5,5',6,6'-hexol; 5-(N-Methyl-4,5-dihydro-1H-pyrrol-2-yl)pyridin-2-ol; N-Methylmyosmine

Name of this pathway: Nicotinate and nicotinamide metabolism - Myotis lucifugus (little brown bat)
KEGG pathway mlf00760
Class: Metabolism > Metabolism of cofactors and vitamins

Related pathways:
* Citrate cycle (TCA cycle); Alanine, aspartate and glutamate metabolism; Tryptophan metabolism; Pyruvate metabolism
